MapMan bin: Chromatin organisation > DNA methylation > ROS1-mediated DNA demethylation > ROS1-recruitment complex > component IDM1
Species: Brassica napus
Database: MapMan bin assignment (PLAZA 5.0)
Identifier: 12.5.3.2.2
Parent bin: Chromatin organisation > DNA methylation > ROS1-mediated DNA demethylation > ROS1-recruitment complex

Genes assigned to this bin (2):
- C05p52210
- A05p34470
